Organism: Massariosphaeria phaeospora. Proteins placed by automatic annotation (unreviewed entries).

Sub-pathway: L-alpha-aminoadipate from 2-oxoglutarate
Step 1 of 5: homocitrate synthase (EC 2.3.3.14). Genes: BDV95DRAFT_572797 (A0A7C8M6A0)
  acetyl-CoA + 2-oxoglutarate + H2O = (2R)-homocitrate + CoA + H(+) [RHEA:12929]
Step 3 of 5: homoaconitate hydratase (EC 4.2.1.36). Genes: BDV95DRAFT_589435 (A0A7C8IKC3)
  (2R,3S)-homoisocitrate = cis-homoaconitate + H2O [RHEA:15485]

Sub-pathway: L-lysine from L-alpha-aminoadipate (fungal route)
Step 1 of 3: L-aminoadipate-semialdehyde dehydrogenase (EC 1.2.1.31); L-2-aminoadipate reductase (EC 1.2.1.95). Genes: BDV95DRAFT_587878 (A0A7C8M1S9)
  (S)-2-amino-6-oxohexanoate + NADP(+) + H2O = L-2-aminoadipate + NADPH + 2 H(+) [RHEA:12304]
  (S)-2-amino-6-oxohexanoate + NAD(+) + H2O = L-2-aminoadipate + NADH + 2 H(+) [RHEA:12308]
  (S)-2-amino-6-oxohexanoate + AMP + diphosphate + NADP(+) = L-2-aminoadipate + NADPH + ATP + H(+) [RHEA:46936]
Step 3 of 3: saccharopine dehydrogenase (NAD(+), L-lysine-forming) (EC 1.5.1.7). Genes: BDV95DRAFT_545466 (A0A7C8MDF4)
  L-saccharopine + NAD(+) + H2O = L-lysine + 2-oxoglutarate + NADH + H(+) [RHEA:12440]

Pathway: L-lysine biosynthesis via AAA pathway (amino-acid biosynthesis) in Massariosphaeria phaeospora.
